Aeromonas_bestiarum_S9_bc9__testmultiplegenomes_RAST_fbamodel_SEED_model (TheMEMOLab/SalmonMicrobialGenomeAtlas_SMGA): Pantothenate and CoA biosynthesis
Organism: Aeromonas bestiarum
13 reactions and 9 genes.
The model file names no subsystems; reactions are grouped by the subsystem or pathway that their identifiers have in BiGG, VMH, KEGG or MetaCyc, so a group may be only a fragment of its pathway.

1. ATP:pantothenate 4'-phosphotransferase (rxn12510_c0), EC 2.7.1.33
   ATP + PAN -> ADP + H+ + 4-phosphopantothenate  (cytosol_0)
   Genes: Aeromonas_bestiarum_S9_bc9__testmultiplegenomes.RAST.CDS.3916

2. 4 Phosphopantothenate L cysteine ligase (rxn09177_c0), EC 6.3.2.5
   CTP + L-Cysteine + 4-phosphopantothenate -> PPi + CMP + 2 H+ + (R)-4'-Phosphopantothenoyl-L-cysteine  (cytosol_0)
   Genes: Aeromonas_bestiarum_S9_bc9__testmultiplegenomes.RAST.CDS.3542

3. N-[(R)-4'-Phosphopantothenoyl]-L-cysteine carboxy-lyase (rxn02341_c0), EC 4.1.1.36
   H+ + (R)-4'-Phosphopantothenoyl-L-cysteine -> CO2 + Phosphopantetheine  (cytosol_0)
   Genes: Aeromonas_bestiarum_S9_bc9__testmultiplegenomes.RAST.CDS.3542

4. ATP:pantetheine-4'-phosphate adenylyltransferase (rxn02175_c0), EC 2.7.7.3
   ATP + Phosphopantetheine -> PPi + Dephospho-CoA  (cytosol_0)
   Genes: Aeromonas_bestiarum_S9_bc9__testmultiplegenomes.RAST.CDS.3535

5. ATP:dephospho-CoA 3'-phosphotransferase (rxn00100_c0), EC 2.7.1.24
   ATP + Dephospho-CoA -> ADP + CoA + H+  (cytosol_0)
   Genes: Aeromonas_bestiarum_S9_bc9__testmultiplegenomes.RAST.CDS.4120

6. 4 Phosphopantothenate L cysteine ligase (rxn12512_c0), EC 6.3.2.5, 6.3.2.51
   ATP + L-Cysteine + 4-phosphopantothenate -> PPi + AMP + 2 H+ + (R)-4'-Phosphopantothenoyl-L-cysteine  (cytosol_0)
   Genes: Aeromonas_bestiarum_S9_bc9__testmultiplegenomes.RAST.CDS.3542

7. Pantoate NADP plus 2 oxidoreductase (rxn01790_c0), EC 1.1.1.169
   NADP + Pantoate <-> NADPH + H+ + 2-Dehydropantoate  (cytosol_0)
   Genes: Aeromonas_bestiarum_S9_bc9__testmultiplegenomes.RAST.CDS.2498

8. 5 10 Methylenetetrahydrofolate 3 methyl 2 oxobutanoate hydroxymethyltransferase (rxn00912_c0), EC 2.1.2.11
   H2O + 3-Methyl-2-oxobutanoate + 5-10-Methylenetetrahydrofolate <-> Tetrahydrofolate + 2-Dehydropantoate  (cytosol_0)
   Genes: Aeromonas_bestiarum_S9_bc9__testmultiplegenomes.RAST.CDS.4439

9. ATP:pantothenate 4'-phosphotransferase (rxn02128_c0), EC 2.7.1.33, 2.7.1.34
   ATP + Pantetheine -> ADP + H+ + Phosphopantetheine  (cytosol_0)
   Genes: Aeromonas_bestiarum_S9_bc9__testmultiplegenomes.RAST.CDS.3916

10. 2,3-Dihydroxy-3-methylbutanoate:NADP+ oxidoreductase (isomerizing) (rxn02186_c0), EC 1.1.1.86
   NADPH + H+ + ALCTT <-> NADP + 2,3-Dihydroxy-isovalerate  (cytosol_0)
   Genes: Aeromonas_bestiarum_S9_bc9__testmultiplegenomes.RAST.CDS.3549

11. 2,3-Dihydroxy-3-methylbutanoate hydro-lyase (rxn00898_c0), EC 4.2.1.9
   2,3-Dihydroxy-isovalerate -> H2O + 3-Methyl-2-oxobutanoate  (cytosol_0)
   Genes: Aeromonas_bestiarum_S9_bc9__testmultiplegenomes.RAST.CDS.3781

12. [Acyl-carrier-protein] 4'-pantetheine-phosphohydrolase (rxn06022_c0), EC 3.1.4.14
   H2O + ACP -> 2 H+ + Phosphopantetheine + apo-ACP  (cytosol_0)
   Genes: Aeromonas_bestiarum_S9_bc9__testmultiplegenomes.RAST.CDS.1855

13. CoA:apo-[acyl-carrier-protein] pantetheinephosphotransferase (rxn06023_c0), EC 2.7.8.-, 2.7.8.7
   apo-ACP + CoA -> ACP + Adenosine 3-5-bisphosphate  (cytosol_0)
   Genes: unknown gene

Genes: Aeromonas_bestiarum_S9_bc9__testmultiplegenomes.RAST.CDS.3542, Aeromonas_bestiarum_S9_bc9__testmultiplegenomes.RAST.CDS.3781, Aeromonas_bestiarum_S9_bc9__testmultiplegenomes.RAST.CDS.4120, Aeromonas_bestiarum_S9_bc9__testmultiplegenomes.RAST.CDS.3535, Aeromonas_bestiarum_S9_bc9__testmultiplegenomes.RAST.CDS.1855, Aeromonas_bestiarum_S9_bc9__testmultiplegenomes.RAST.CDS.3916, Aeromonas_bestiarum_S9_bc9__testmultiplegenomes.RAST.CDS.2498, Aeromonas_bestiarum_S9_bc9__testmultiplegenomes.RAST.CDS.4439, Aeromonas_bestiarum_S9_bc9__testmultiplegenomes.RAST.CDS.3549